Organism: Trochodendron aralioides
Source: MapMan bin assignment (PLAZA 5.0)

Genes assigned to this bin (5):
TAR365G0927, TAR369G0656, TAR622G0469, TAR629G1584, TAR636G2893

MapMan bin: Cell cycle organisation > mitosis and meiosis > sister chromatid separation > cohesin regulator complex > mitotic-specific Kleisin-type component SCC1
Identifier: 13.3.4.1.3
Parent bin: Cell cycle organisation > mitosis and meiosis > sister chromatid separation > cohesin regulator complex
